OGLUM01G06250 targets
Oryza glumaepatula, PlantRegMap

Method: promoter scan with the factor's binding motif, no further support

Genes with the motif in their promoter (876):
EPlOGLuG00000000254, EPlOGLuG00000000394, EPlOGLuG00000000454, EPlOGLuG00000000560, EPlOGLuG00000000609, EPlOGLuG00000000618, EPlOGLuG00000000731, EPlOGLuG00000000801, EPlOGLuG00000000804, EPlOGLuG00000000817, EPlOGLuG00000000823, EPlOGLuG00000000825, EPlOGLuG00000000833, EPlOGLuG00000000837, EPlOGLuG00000000890, EPlOGLuG00000000896, EPlOGLuG00000000941, EPlOGLuG00000001014, EPlOGLuG00000001161, EPlOGLuG00000001212, EPlOGLuG00000001261, EPlOGLuG00000001262, EPlOGLuG00000001263, EPlOGLuG00000001266, EPlOGLuG00000001455,
EPlOGLuG00000001567, EPlOGLuG00000001606, EPlOGLuG00000001607, EPlOGLuG00000001637, EPlOGLuG00000001669, EPlOGLuG00000001683, EPlOGLuG00000001728, EPlOGLuG00000001750, EPlOGLuG00000001791, EPlOGLuG00000001804, EPlOGLuG00000001821, EPlOGLuG00000001836, EPlOGLuG00000001865, EPlOGLuG00000001868, EPlOGLuG00000001916, EPlOGLuG00000001918, EPlOGLuG00000001983, EPlOGLuG00000002015, EPlOGLuG00000002035, EPlOGLuG00000002060, EPlOGLuG00000002125, EPlOGLuG00000002166, EPlOGLuG00000002168, EPlOGLuG00000002169, EPlOGLuG00000002233,
EPlOGLuG00000002328, EPlOGLuG00000002337, EPlOGLuG00000002344, EPlOGLuG00000002392, EPlOGLuG00000002455, EPlOGLuG00000002532, EPlOGLuG00000002619, EPlOGLuG00000002621, EPlOGLuG00000002622, EPlOGLuG00000002816, EPlOGLuG00000002826, EPlOGLuG00000002956, EPlOGLuG00000002958, EPlOGLuG00000003011, EPlOGLuG00000003085, EPlOGLuG00000003088, EPlOGLuG00000003106, EPlOGLuG00000003130, EPlOGLuG00000003157, EPlOGLuG00000003159, EPlOGLuG00000003210, EPlOGLuG00000003252, EPlOGLuG00000003279, EPlOGLuG00000003284, EPlOGLuG00000003296,
EPlOGLuG00000003314, EPlOGLuG00000003318, EPlOGLuG00000003321, EPlOGLuG00000003332, EPlOGLuG00000003335, EPlOGLuG00000003337, EPlOGLuG00000003341, EPlOGLuG00000003345, EPlOGLuG00000003349, EPlOGLuG00000003366, EPlOGLuG00000003449, EPlOGLuG00000003473, EPlOGLuG00000003492, EPlOGLuG00000003496, EPlOGLuG00000003515, EPlOGLuG00000003548, OGLUM01G00010, OGLUM01G00070, OGLUM01G00210, OGLUM01G00710, OGLUM01G00810, OGLUM01G01060, OGLUM01G01440, OGLUM01G01580, OGLUM01G01940,
OGLUM01G01950, OGLUM01G01990, OGLUM01G02280, OGLUM01G02470, OGLUM01G04220, OGLUM01G04560, OGLUM01G04600, OGLUM01G05280, OGLUM01G05450, OGLUM01G05600, OGLUM01G06130, OGLUM01G06720, OGLUM01G07510, OGLUM01G08280, OGLUM01G08620, OGLUM01G08800, OGLUM01G08960, OGLUM01G09130, OGLUM01G09170, OGLUM01G09540, OGLUM01G11200, OGLUM01G11470, OGLUM01G11740, OGLUM01G12020, OGLUM01G12190,
OGLUM01G12200, OGLUM01G12250, OGLUM01G15150, OGLUM01G15440, OGLUM01G16590, OGLUM01G17080, OGLUM01G17190, OGLUM01G17470, OGLUM01G18830, OGLUM01G19080, OGLUM01G19150, OGLUM01G19390, OGLUM01G19490, OGLUM01G19710, OGLUM01G19730, OGLUM01G19790, OGLUM01G20750, OGLUM01G22040, OGLUM01G22840, OGLUM01G23220, OGLUM01G23260, OGLUM01G24220, OGLUM01G24320, OGLUM01G24940, OGLUM01G25400,
OGLUM01G25920, OGLUM01G26450, OGLUM01G28370, OGLUM01G28980, OGLUM01G29010, OGLUM01G29290, OGLUM01G29550, OGLUM01G29910, OGLUM01G29920, OGLUM01G30000, OGLUM01G30210, OGLUM01G30910, OGLUM01G31410, OGLUM01G31910, OGLUM01G32210, OGLUM01G32260, OGLUM01G32460, OGLUM01G33280, OGLUM01G33510, OGLUM01G33710, OGLUM01G33730, OGLUM01G34080, OGLUM01G34790, OGLUM01G35060, OGLUM01G35350,
OGLUM01G35510, OGLUM01G36130, OGLUM01G36350, OGLUM01G36840, OGLUM01G36910, OGLUM01G37150, OGLUM01G37820, OGLUM01G40450, OGLUM01G40700, OGLUM01G40950, OGLUM01G41010, OGLUM01G41060, OGLUM01G41300, OGLUM01G41850, OGLUM01G41870, OGLUM01G42240, OGLUM01G42540, OGLUM01G42890, OGLUM01G43010, OGLUM01G43320, OGLUM01G43930, OGLUM01G45540, OGLUM01G46020, OGLUM01G48370, OGLUM01G48390,
OGLUM01G48520, OGLUM01G48610, OGLUM01G49420, OGLUM01G49930, OGLUM01G49940, OGLUM02G00390, OGLUM02G00790, OGLUM02G00890, OGLUM02G01250, OGLUM02G01390, OGLUM02G02440, OGLUM02G02780, OGLUM02G03250, OGLUM02G03550, OGLUM02G04440, OGLUM02G04640, OGLUM02G04770, OGLUM02G04930, OGLUM02G05100, OGLUM02G05250, OGLUM02G06390, OGLUM02G07270, OGLUM02G07280, OGLUM02G09510, OGLUM02G09640,
OGLUM02G10070, OGLUM02G10480, OGLUM02G11150, OGLUM02G11220, OGLUM02G12640, OGLUM02G12820, OGLUM02G13220, OGLUM02G13490, OGLUM02G13710, OGLUM02G13940, OGLUM02G13980, OGLUM02G14610, OGLUM02G14710, OGLUM02G16790, OGLUM02G17480, OGLUM02G17930, OGLUM02G18030, OGLUM02G18090, OGLUM02G19070, OGLUM02G20520, OGLUM02G21430, OGLUM02G22480, OGLUM02G22910, OGLUM02G23220, OGLUM02G23440,
OGLUM02G24040, OGLUM02G24740, OGLUM02G25170, OGLUM02G25310, OGLUM02G26060, OGLUM02G26340, OGLUM02G26600, OGLUM02G26760, OGLUM02G26990, OGLUM02G27170, OGLUM02G28250, OGLUM02G28350, OGLUM02G30250, OGLUM02G30440, OGLUM02G31390, OGLUM02G32320, OGLUM02G32890, OGLUM02G34220, OGLUM02G35600, OGLUM03G01920, OGLUM03G02880, OGLUM03G03030, OGLUM03G03500, OGLUM03G03530, OGLUM03G03860,
OGLUM03G03940, OGLUM03G04310, OGLUM03G05610, OGLUM03G06020, OGLUM03G06380, OGLUM03G07070, OGLUM03G08090, OGLUM03G08680, OGLUM03G09010, OGLUM03G09440, OGLUM03G09590, OGLUM03G10000, OGLUM03G10040, OGLUM03G10350, OGLUM03G10450, OGLUM03G10910, OGLUM03G11330, OGLUM03G12940, OGLUM03G13160, OGLUM03G14020, OGLUM03G14960, OGLUM03G15370, OGLUM03G15740, OGLUM03G16380, OGLUM03G16440,
OGLUM03G16650, OGLUM03G17280, OGLUM03G17730, OGLUM03G18880, OGLUM03G18940, OGLUM03G20230, OGLUM03G20310, OGLUM03G20380, OGLUM03G20450, OGLUM03G21110, OGLUM03G21460, OGLUM03G21580, OGLUM03G21860, OGLUM03G22280, OGLUM03G22590, OGLUM03G22630, OGLUM03G22750, OGLUM03G22940, OGLUM03G24110, OGLUM03G25050, OGLUM03G25370, OGLUM03G25720, OGLUM03G25880, OGLUM03G27220, OGLUM03G27360,
OGLUM03G27610, OGLUM03G28110, OGLUM03G29790, OGLUM03G29910, OGLUM03G30130, OGLUM03G30140, OGLUM03G30600, OGLUM03G31000, OGLUM03G32630, OGLUM03G33130, OGLUM03G33630, OGLUM03G33910, OGLUM03G34240, OGLUM03G35050, OGLUM03G36770, OGLUM03G36910, OGLUM03G37090, OGLUM03G37180, OGLUM03G37430, OGLUM03G37440, OGLUM03G38240, OGLUM03G39320, OGLUM03G39460, OGLUM03G39830, OGLUM03G40220,
OGLUM03G40560, OGLUM03G40980, OGLUM03G41290, OGLUM04G00650, OGLUM04G00960, OGLUM04G01520, OGLUM04G01530, OGLUM04G01800, OGLUM04G02150, OGLUM04G02390, OGLUM04G02620, OGLUM04G02660, OGLUM04G02900, OGLUM04G03890, OGLUM04G04360, OGLUM04G04540, OGLUM04G04990, OGLUM04G05120, OGLUM04G05850, OGLUM04G06790, OGLUM04G07100, OGLUM04G07140, OGLUM04G07990, OGLUM04G08000, OGLUM04G08260,
OGLUM04G08740, OGLUM04G09060, OGLUM04G09680, OGLUM04G09950, OGLUM04G10830, OGLUM04G11170, OGLUM04G11330, OGLUM04G12090, OGLUM04G12320, OGLUM04G12610, OGLUM04G12940, OGLUM04G13670, OGLUM04G13870, OGLUM04G13890, OGLUM04G14260, OGLUM04G14480, OGLUM04G15110, OGLUM04G15300, OGLUM04G15570, OGLUM04G15590, OGLUM04G16390, OGLUM04G16590, OGLUM04G17410, OGLUM04G17470, OGLUM04G18790,
OGLUM04G19020, OGLUM04G19460, OGLUM04G19760, OGLUM04G20840, OGLUM04G21230, OGLUM04G23000, OGLUM04G23780, OGLUM04G24650, OGLUM04G25000, OGLUM04G25010, OGLUM04G25360, OGLUM04G27650, OGLUM04G28120, OGLUM04G28920, OGLUM04G29490, OGLUM04G30200, OGLUM05G00620, OGLUM05G00810, OGLUM05G01420, OGLUM05G01780, OGLUM05G02960, OGLUM05G03420, OGLUM05G03990, OGLUM05G04510, OGLUM05G04740,
OGLUM05G05200, OGLUM05G05330, OGLUM05G05360, OGLUM05G05860, OGLUM05G05980, OGLUM05G06150, OGLUM05G06480, OGLUM05G06570, OGLUM05G06910, OGLUM05G07050, OGLUM05G07600, OGLUM05G07660, OGLUM05G09400, OGLUM05G09500, OGLUM05G09940, OGLUM05G11150, OGLUM05G11230, OGLUM05G11380, OGLUM05G12410, OGLUM05G12790, OGLUM05G12860, OGLUM05G13170, OGLUM05G13580, OGLUM05G14350, OGLUM05G14490,
OGLUM05G15780, OGLUM05G16840, OGLUM05G17060, OGLUM05G19030, OGLUM05G19290, OGLUM05G20200, OGLUM05G20840, OGLUM05G21070, OGLUM05G21820, OGLUM05G22080, OGLUM05G22690, OGLUM05G22850, OGLUM05G23400, OGLUM05G23540, OGLUM05G24130, OGLUM05G24320, OGLUM05G24390, OGLUM05G24830, OGLUM05G25160, OGLUM05G25260, OGLUM05G25290, OGLUM05G26250, OGLUM05G26280, OGLUM05G26310, OGLUM05G26850,
OGLUM05G27700, OGLUM05G28690, OGLUM06G00720, OGLUM06G01160, OGLUM06G01210, OGLUM06G02060, OGLUM06G02440, OGLUM06G02470, OGLUM06G02590, OGLUM06G02870, OGLUM06G03150, OGLUM06G03380, OGLUM06G03460, OGLUM06G04530, OGLUM06G04600, OGLUM06G04760, OGLUM06G04950, OGLUM06G05000, OGLUM06G05440, OGLUM06G06230, OGLUM06G06680, OGLUM06G06880, OGLUM06G06930, OGLUM06G07520, OGLUM06G07930,
OGLUM06G08690, OGLUM06G08730, OGLUM06G08820, OGLUM06G09730, OGLUM06G10180, OGLUM06G10330, OGLUM06G10600, OGLUM06G11320, OGLUM06G11820, OGLUM06G12100, OGLUM06G12170, OGLUM06G12270, OGLUM06G12800, OGLUM06G13730, OGLUM06G14370, OGLUM06G14860, OGLUM06G15370, OGLUM06G15660, OGLUM06G15770, OGLUM06G16150, OGLUM06G16370, OGLUM06G16390, OGLUM06G16530, OGLUM06G16760, OGLUM06G16770,
OGLUM06G17700, OGLUM06G18630, OGLUM06G18830, OGLUM06G19700, OGLUM06G19890, OGLUM06G20710, OGLUM06G20970, OGLUM06G20980, OGLUM06G21050, OGLUM06G21550, OGLUM06G23430, OGLUM06G23460, OGLUM06G23550, OGLUM06G23680, OGLUM06G24740, OGLUM06G25100, OGLUM06G25230, OGLUM06G26230, OGLUM06G26590, OGLUM06G28490, OGLUM06G29080, OGLUM06G29440, OGLUM06G29640, OGLUM07G00720, OGLUM07G01950,
OGLUM07G02480, OGLUM07G02760, OGLUM07G03150, OGLUM07G03440, OGLUM07G03490, OGLUM07G03740, OGLUM07G04040, OGLUM07G04310, OGLUM07G04560, OGLUM07G06860, OGLUM07G06870, OGLUM07G06890, OGLUM07G06900, OGLUM07G07300, OGLUM07G07370, OGLUM07G07400, OGLUM07G07430, OGLUM07G07680, OGLUM07G08390, OGLUM07G08610, OGLUM07G10160, OGLUM07G11060, OGLUM07G11310, OGLUM07G11910, OGLUM07G12160,
OGLUM07G12290, OGLUM07G13270, OGLUM07G13280, OGLUM07G13390, OGLUM07G13410, OGLUM07G14070, OGLUM07G14590, OGLUM07G14640, OGLUM07G15190, OGLUM07G15350, OGLUM07G15740, OGLUM07G16300, OGLUM07G16360, OGLUM07G16530, OGLUM07G17130, OGLUM07G17630, OGLUM07G18620, OGLUM07G18850, OGLUM07G18980, OGLUM07G18990, OGLUM07G19010, OGLUM07G19110, OGLUM07G19240, OGLUM07G19350, OGLUM07G20080,
OGLUM07G20360, OGLUM07G20850, OGLUM07G21740, OGLUM07G22370, OGLUM07G22670, OGLUM07G23630, OGLUM07G23650, OGLUM07G23850, OGLUM07G24260, OGLUM07G25100, OGLUM07G26660, OGLUM07G26920, OGLUM08G00580, OGLUM08G01760, OGLUM08G01880, OGLUM08G02620, OGLUM08G02670, OGLUM08G02830, OGLUM08G02960, OGLUM08G03360, OGLUM08G03390, OGLUM08G03420, OGLUM08G03890, OGLUM08G05320, OGLUM08G05330,
OGLUM08G05720, OGLUM08G05840, OGLUM08G06780, OGLUM08G07030, OGLUM08G07750, OGLUM08G08190, OGLUM08G08210, OGLUM08G08780, OGLUM08G11200, OGLUM08G11330, OGLUM08G11670, OGLUM08G12020, OGLUM08G12090, OGLUM08G12160, OGLUM08G13720, OGLUM08G14620, OGLUM08G15240, OGLUM08G15580, OGLUM08G15640, OGLUM08G15720, OGLUM08G16280, OGLUM08G16290, OGLUM08G16790, OGLUM08G16970, OGLUM08G18710,
OGLUM08G18750, OGLUM08G18990, OGLUM08G19340, OGLUM08G19370, OGLUM08G19380, OGLUM08G19880, OGLUM08G20540, OGLUM08G20670, OGLUM08G20680, OGLUM08G20840, OGLUM08G21280, OGLUM08G21550, OGLUM08G22310, OGLUM08G22960, OGLUM08G23240, OGLUM08G23270, OGLUM08G23740, OGLUM08G24230, OGLUM08G25330, OGLUM09G00120, OGLUM09G00300, OGLUM09G00390, OGLUM09G00990, OGLUM09G01850, OGLUM09G01910,
OGLUM09G02230, OGLUM09G02410, OGLUM09G02450, OGLUM09G02810, OGLUM09G03000, OGLUM09G03970, OGLUM09G04250, OGLUM09G04390, OGLUM09G04450, OGLUM09G04540, OGLUM09G04790, OGLUM09G04920, OGLUM09G05950, OGLUM09G06940, OGLUM09G07260, OGLUM09G07380, OGLUM09G07420, OGLUM09G07650, OGLUM09G08380, OGLUM09G09510, OGLUM09G09650, OGLUM09G09760, OGLUM09G09870, OGLUM09G10110, OGLUM09G10120,
OGLUM09G10220, OGLUM09G10590, OGLUM09G12870, OGLUM09G14360, OGLUM09G14570, OGLUM09G14610, OGLUM09G14870, OGLUM09G15410, OGLUM09G16580, OGLUM09G16840, OGLUM09G18700, OGLUM09G19160, OGLUM09G19400, OGLUM09G19530, OGLUM09G21260, OGLUM10G00220, OGLUM10G00400, OGLUM10G00570, OGLUM10G01170, OGLUM10G02590, OGLUM10G02600, OGLUM10G03550, OGLUM10G04000, OGLUM10G04920, OGLUM10G05210,
OGLUM10G05380, OGLUM10G05490, OGLUM10G05540, OGLUM10G07120, OGLUM10G07450, OGLUM10G08320, OGLUM10G08590, OGLUM10G08770, OGLUM10G08960, OGLUM10G09060, OGLUM10G09570, OGLUM10G09680, OGLUM10G09810, OGLUM10G10310, OGLUM10G10450, OGLUM10G10930, OGLUM10G11860, OGLUM10G12170, OGLUM10G12200, OGLUM10G13060, OGLUM10G13270, OGLUM10G13310, OGLUM10G14150, OGLUM10G14570, OGLUM10G15120,
OGLUM10G16560, OGLUM10G16650, OGLUM10G17180, OGLUM10G17250, OGLUM10G18920, OGLUM10G19070, OGLUM10G19380, OGLUM10G19890, OGLUM10G19940, OGLUM11G00540, OGLUM11G00570, OGLUM11G01390, OGLUM11G02500, OGLUM11G02580, OGLUM11G03580, OGLUM11G03780, OGLUM11G04360, OGLUM11G04420, OGLUM11G05990, OGLUM11G06610, OGLUM11G07690, OGLUM11G07700, OGLUM11G07760, OGLUM11G08480, OGLUM11G08860,
OGLUM11G09060, OGLUM11G09360, OGLUM11G09850, OGLUM11G10060, OGLUM11G11800, OGLUM11G11830, OGLUM11G11900, OGLUM11G12250, OGLUM11G12260, OGLUM11G12380, OGLUM11G14280, OGLUM11G14780, OGLUM11G15000, OGLUM11G15210, OGLUM11G15510, OGLUM11G16070, OGLUM11G17360, OGLUM11G17890, OGLUM11G17990, OGLUM11G18550, OGLUM11G18610, OGLUM11G19410, OGLUM11G19620, OGLUM11G20290, OGLUM11G20430,
OGLUM11G20870, OGLUM11G20920, OGLUM11G21290, OGLUM11G21530, OGLUM11G21730, OGLUM11G21850, OGLUM11G22530, OGLUM11G22890, OGLUM11G23040, OGLUM12G00270, OGLUM12G00780, OGLUM12G00960, OGLUM12G01480, OGLUM12G02110, OGLUM12G04690, OGLUM12G04850, OGLUM12G05230, OGLUM12G05520, OGLUM12G05850, OGLUM12G05860, OGLUM12G05870, OGLUM12G06270, OGLUM12G06330, OGLUM12G06340, OGLUM12G06360,
OGLUM12G06430, OGLUM12G06490, OGLUM12G06780, OGLUM12G06820, OGLUM12G07010, OGLUM12G07170, OGLUM12G07290, OGLUM12G07800, OGLUM12G08580, OGLUM12G08920, OGLUM12G09510, OGLUM12G10190, OGLUM12G10380, OGLUM12G10960, OGLUM12G10990, OGLUM12G11010, OGLUM12G11680, OGLUM12G11730, OGLUM12G11750, OGLUM12G11950, OGLUM12G12270, OGLUM12G12670, OGLUM12G12880, OGLUM12G14180, OGLUM12G14350,
OGLUM12G14770, OGLUM12G14870, OGLUM12G14910, OGLUM12G14920, OGLUM12G14970, OGLUM12G15430, OGLUM12G16050, OGLUM12G16120, OGLUM12G16770, OGLUM12G16810, OGLUM12G17340, OGLUM12G17370, OGLUM12G17650, OGLUM12G17900, OGLUM12G17940, OGLUM12G17970, OGLUM12G18030, OGLUM12G18260, OGLUM12G18650, OGLUM12G19360, OGLUM12G19410, OGLUM12G20520, OGLUM12G20720, OGLUM12G21250, OGLUM12G21320,
OGLUM12G21870
